Fructose and mannose metabolism in cyanobacterium PCC 7702
Subsystem of EMBL GEMs cyanobacterium PCC 7702, a genome-scale metabolic model of cyanobacterium PCC 7702. It holds 3 reactions and 6 genes.
The model file names no subsystems; reactions are grouped by the subsystem or pathway that their identifiers have in BiGG, VMH, KEGG or MetaCyc, so a group may be only a fragment of its pathway.

reaction | equation | compartment | EC | gene rule | PMID
D Fructose 1 phosphate D glyceraldehyde 3 phosphate lyase | D-Fructose 1-phosphate ⇌ Dihydroxyacetone phosphate + D-Glyceraldehyde | cytosol | 4.1.2.13 | WP_017319822.1 | -
Mannose 1 phosphate guanylyltransferase | GTP + H+ + D-Mannose 1-phosphate → GDP-D-mannose + Diphosphate | cytosol | 2.7.7.13 | WP_017322814.1 or WP_020480076.1 | -
D sorbitol dehydrogenase  D fructose producing | NAD+ + D-Sorbitol → D-Fructose + H+ + NADH | cytosol | 1.1.1.15 | WP_017320129.1 or WP_017322053.1 or WP_026101439.1 | -